One subsystem of EMBL GEMs Jannaschia faecimaris DSM 100420, a genome-scale metabolic model of Jannaschia faecimaris DSM 100420: 3 reactions and 3 genes.
The model file names no subsystems; reactions are grouped by the subsystem or pathway that their identifiers have in BiGG, VMH, KEGG or MetaCyc, so a group may be only a fragment of its pathway.

1. Adenylate kinase (Inorganic triphosphate), EC 2.7.4.3
   AMP + Inorganic triphosphate ⇌ ADP + Diphosphate  (cytosol)
   Genes: WP_092647548.1

2. CTP synthase  NH3, EC 6.3.4.2
   ATP + Ammonium + UTP → ADP + CTP + 2 H+ + Phosphate  (cytosol)
   Genes: WP_092643717.1

3. 5-Methylcytosine aminohydrolase, EC 3.5.4.1
   H+ + H2O + 5-Methylcytosine ⇌ Ammonium + Thymine  (cytosol)
   Genes: WP_092643866.1

Genes: WP_092647548.1, WP_092643717.1, WP_092643866.1

Subsystem: Nucleotide Metabolism